L-cysteine biosynthesis in Evansella cellulosilytica DSM 2522

Class: Amino-acid biosynthesis. Proteins placed by automatic annotation (unreviewed entries).

Sub-pathway: L-cysteine from L-serine
Step 1 of 2: serine O-acetyltransferase (EC 2.3.1.30). Genes: Bcell_0094 (E6TSH0)
  L-serine + acetyl-CoA = O-acetyl-L-serine + CoA [RHEA:24560]
Step 2 of 2: cysteine synthase (EC 2.5.1.47). Genes: Bcell_0073 (E6TSE9), Bcell_3300 (E6U196), Bcell_3348 (E6U1U3)
  O-acetyl-L-serine + hydrogen sulfide = L-cysteine + acetate [RHEA:14829]
